Lipid metabolism > glycerolipid biosynthesis > cardiolipin
Solanum lycopersicum, MapMan bin assignment (PLAZA 5.0)

Identifier: 5.2.8
Parent bin: Lipid metabolism > glycerolipid biosynthesis
Child terms with annotated genes: Lipid metabolism > glycerolipid biosynthesis > cardiolipin > cardiolipin synthase (1); Lipid metabolism > glycerolipid biosynthesis > cardiolipin > cardiolipin deacylase (2)

Lipid metabolism > glycerolipid biosynthesis > cardiolipin > cardiolipin synthase (1):
LOC101257308

Lipid metabolism > glycerolipid biosynthesis > cardiolipin > cardiolipin deacylase (2):
Solyc07g032180.3 Solyc07g032170.3
